Organism: Oryza sativa ssp. indica
Source: MapMan bin assignment (PLAZA 5.0)

Alpha subcomplex (8):
OsR498G0102047200.01, OsR498G0205007100.01, OsR498G0305373600.01, OsR498G0305749300.01, OsR498G0305810300.01, OsR498G0408025600.01, OsR498G0714836500.01, OsR498G1019256200.01

Carbonic anhydrase component (3):
OsR498G0100679900.01, OsR498G0714844600.01, OsR498G1221021100.01

Component CAL (1):
OsR498G0203901200.01

Beta subcomplex (9):
OsR498G0101941700.01, OsR498G0305168000.01, OsR498G0613298800.01, OsR498G0613329300.01, OsR498G0816138500.01, OsR498G0816421500.01, OsR498G0917720800.01, OsR498G1019151700.01, OsR498G1019247300.01

Component NduFS4 (1):
OsR498G0714655400.01

Component NduFS6 (1):
OsR498G0815247900.01

Component NDUFC2 (1):
OsR498G0714359300.01

Component P1 (1):
OsR498G0306819300.01

Component P2 (2):
OsR498G0816606000.01, OsR498G0917971300.01

MapMan bin: Cellular respiration > oxidative phosphorylation > NADH dehydrogenase complex > non-core modules
Identifier: 2.4.1.4
Parent bin: Cellular respiration > oxidative phosphorylation > NADH dehydrogenase complex
Child terms with annotated genes: Cellular respiration > oxidative phosphorylation > NADH dehydrogenase complex > non-core modules > alpha subcomplex (8); Cellular respiration > oxidative phosphorylation > NADH dehydrogenase complex > non-core modules > carbonic anhydrase component (gamma-CA) (3); Cellular respiration > oxidative phosphorylation > NADH dehydrogenase complex > non-core modules > component CAL (1); Cellular respiration > oxidative phosphorylation > NADH dehydrogenase complex > non-core modules > beta subcomplex (9); Cellular respiration > oxidative phosphorylation > NADH dehydrogenase complex > non-core modules > component NduFS4 (1); Cellular respiration > oxidative phosphorylation > NADH dehydrogenase complex > non-core modules > component NduFS6 (1); Cellular respiration > oxidative phosphorylation > NADH dehydrogenase complex > non-core modules > component NDUFC2 (1); Cellular respiration > oxidative phosphorylation > NADH dehydrogenase complex > non-core modules > component P1 (1); Cellular respiration > oxidative phosphorylation > NADH dehydrogenase complex > non-core modules > component P2 (2)
